UMP biosynthesis via de novo pathway in Rhodovulum strictum

Class: Pyrimidine metabolism. Proteins placed by automatic annotation (unreviewed entries).

Sub-pathway: (S)-dihydroorotate from bicarbonate
Step 1 of 3: carbamoyl-phosphate synthase (glutamine-hydrolyzing) (EC 6.3.5.5); glutaminase (EC 3.5.1.2). Genes: carA (GH815_09550, A0A844BFB1)
  hydrogencarbonate + L-glutamine + 2 ATP + H2O = carbamoyl phosphate + L-glutamate + 2 ADP + phosphate + 2 H(+) [RHEA:18633]
  L-glutamine + H2O = L-glutamate + NH4(+) [RHEA:15889]
Step 1 of 3: carbamoyl-phosphate synthase (glutamine-hydrolyzing) (EC 6.3.5.5); carbamoyl-phosphate synthase (ammonia) (EC 6.3.4.16). Genes: carB (GH815_07575, A0A844B3X6)
  hydrogencarbonate + L-glutamine + 2 ATP + H2O = carbamoyl phosphate + L-glutamate + 2 ADP + phosphate + 2 H(+) [RHEA:18633]
  hydrogencarbonate + NH4(+) + 2 ATP = carbamoyl phosphate + 2 ADP + phosphate + 2 H(+) [RHEA:18029]
Step 2 of 3: aspartate carbamoyltransferase (EC 2.1.3.2). Genes: pyrB (GH815_01795, A0A844B1Q2)
  carbamoyl phosphate + L-aspartate = N-carbamoyl-L-aspartate + phosphate + H(+) [RHEA:20013]
Step 3 of 3: dihydroorotase (EC 3.5.2.3). Genes: pyrC (GH815_02975, A0A844B0P3)
  (S)-dihydroorotate + H2O = N-carbamoyl-L-aspartate + H(+) [RHEA:24296]

Sub-pathway: orotate from (S)-dihydroorotate (quinone route)
Step 1 of 1: dihydroorotate dehydrogenase (quinone) (EC 1.3.5.2). Genes: GH815_06220 (A0A844BHQ4)
  (S)-dihydroorotate + a quinone = orotate + a quinol [RHEA:30187]

Sub-pathway: UMP from orotate
Step 1 of 2: orotate phosphoribosyltransferase (EC 2.4.2.10). Genes: pyrE (GH815_02970, A0A844BF26)
  orotidine 5'-phosphate + diphosphate = orotate + 5-phospho-alpha-D-ribose 1-diphosphate [RHEA:10380]
Step 2 of 2: orotidine-5'-phosphate decarboxylase (EC 4.1.1.23). Genes: pyrF (GH815_11370, A0A844BAY3)
  orotidine 5'-phosphate + H(+) = UMP + CO2 [RHEA:11596]
